Protein homeostasis > ubiquitin-proteasome system > ubiquitin-fold protein conjugation > ubiquitin conjugation (ubiquitylation) > ubiquitin-ligase E3 activities > RING-domain E3 ligase activities > RING-H2-class ligase activities > ubiquitin protein ligase (BRIZ)
Micromonas commoda, MapMan bin assignment (PLAZA 5.0)

Identifier: 19.2.2.1.4.3.3.4
Parent bin: Protein homeostasis > ubiquitin-proteasome system > ubiquitin-fold protein conjugation > ubiquitin conjugation (ubiquitylation) > ubiquitin-ligase E3 activities > RING-domain E3 ligase activities > RING-H2-class ligase activities

Genes assigned to this bin (1):
- MCO01G143
